# Carbon fixation pathways in prokaryotes - Rhodoferax saidenbachensis
KEGG pathway rsb00720
Organism: Rhodoferax saidenbachensis (Prokaryotes > Bacteria > Betaproteobacteria > Rhodoferax)
The steps and any description are KEGG's general ones. This genome's genes are matched to them by orthology.
Class: Metabolism > Energy metabolism

Carbon fixation is an important pathway for autotrophs living in various environments. Plants and cyanobacteria fix CO2 as organic compounds using solar energy mainly by the reductive pentose phosphate cycle (also called Calvin cycle, Calvin-Benson cycle, or Calvin-Benson-Bassham cycle). There are, at least, five additional carbon fixation pathways known to exist in autotrophic bacteria and archaea, which differ in reducing compounds, energy source, and oxygen sensitivity of enzymes. (i) The reductive citric acid cycle (Arnon-Buchanan cycle) is found in microaerophiles and anaerobes, such as green sulfur bacteria. In one complete turn of this cycle, four molecules of CO2 are fixed by the enzymes that are sensitive to oxygen, resulting in the production of one molecule of oxaloacetate, which is itself an intermediate of the cycle. (ii) The reductive acetyl-CoA pathway (Wood-Ljungdahl pathway) is found in strictly anaerobic bacteria and archaea (Proteobacteria, Planctomycetes, Spirochaetes, and Euryarchaeota), some of which are methane-forming. A bifunctional enzyme, carbon monoxide dehydrogenase/acetyl-CoA synthase, catalyzes the reactions from CO2 to CO and from CO2 to a methyl group, and then to generate acetyl-CoA. (iii) The 3-hydroxypropionate bicycle is found in some green non-sulphur bacteria of the family Chloroflexaceae. In one complete turn of this bicycle, three molecules of bicarbonate are converted into one molecule of pyruvate. In addition, this bicycle provides the secondary benefit of useful intermediates for biosynthesis: acetyl-CoA, glyoxylate, and succinyl-CoA. (iv) The hydroxypropionate-hydroxybutyrate cycle is found in aerobic Crenarchaeota, Acidianus, Metallosphaera, and Sulfolobales. Some of the intermediates and the carboxylation reactions are the same as in the 3-hydroxypropionate bicycle. One complete turn of this cycle generates two molecules of acetyl-CoA, one of which is reutilized in the the cycle and the other is removed for cell material biosynthesis. (v) The dicarboxylate-hydroxybutyrate cycle was named after its intermediates: succinate (a kind of dicarboxylate) and hydroxybutyrate. This cycle has been found only in Ignicoccus hospitals, a strictly anaerobic hyperthermophilic archaea. Recent genome study suggests that this cycle may exist in Desulfurococcales (to which Ignicoccus belongs) and Thermoproteales (a taxon close to the origin of archaea). The first half of the cycle, from acetyl-CoA to succinate-CoA, corresponds to the reductive citric acid cycle and the latter half of the cycle, from succinate-CoA to two molecules of acetyl-CoA, corresponds to the hydroxypropionate-hydroxybutyrate cycle.

## Reductive citrate cycle (Arnon-Buchanan cycle) (module M00173, partly present)
(1) Acetyl-CoA => Pyruvate. Reaction R01196 or R10866. No gene is listed for this step.
(2) Pyruvate => Phosphoenolpyruvate. ATP + Pyruvate + H2O <=> AMP + Phosphoenolpyruvate + Orthophosphate (R00199, EC 2.7.9.2). Catalysed by pyruvate, water dikinase: RS694_08605.
(3) Phosphoenolpyruvate => Oxaloacetate. Orthophosphate + Oxaloacetate <=> H2O + Phosphoenolpyruvate + CO2 (R00345, EC 4.1.1.31). Catalysed by phosphoenolpyruvate carboxylase: RS694_14700.
(4) Oxaloacetate => (S)-Malate. (S)-Malate + NAD+ <=> Oxaloacetate + NADH + H+ (R00342, EC 1.1.1.37). Catalysed by malate dehydrogenase: RS694_06390.
(5) (S)-Malate <=> Fumarate. (S)-Malate <=> Fumarate + H2O (R01082, EC 4.2.1.2). Catalysed by fumarate hydratase, class I: RS694_07685; fumarate hydratase, class II: RS694_07690.
(6) Fumarate <=> Succinate. Quinone + Succinate <=> Hydroquinone + Fumarate (R02164, EC 1.3.5.1). Catalysed by succinate dehydrogenase flavoprotein subunit: RS694_06370; succinate dehydrogenase iron-sulfur subunit: sdhB (RS694_06365); succinate dehydrogenase cytochrome b subunit: RS694_06380; succinate dehydrogenase membrane anchor subunit: RS694_06375.
(7) Succinate => Succinyl-CoA. ATP + Succinate + CoA <=> ADP + Orthophosphate + Succinyl-CoA (R00405, EC 6.2.1.5). Catalysed by succinyl-CoA synthetase alpha subunit: RS694_19510; succinyl-CoA synthetase beta subunit: RS694_19515.
(8) Succinyl-CoA => 2-Oxoglutarate. Reaction R01197. No gene is listed for this step.
(9) 2-Oxoglutarate => Isocitrate. Isocitrate + NADP+ <=> 2-Oxoglutarate + CO2 + NADPH + H+ (R00267, EC 1.1.1.42). Catalysed by isocitrate dehydrogenase: RS694_08255, RS694_08265.
(10) Isocitrate => cis-Aconitate. Isocitrate <=> cis-Aconitate + H2O (R01900, EC 4.2.1.3). Catalysed by aconitate hydratase 2 / 2-methylisocitrate dehydratase: RS694_06405; aconitate hydratase A / 2-methylisocitrate dehydratase: acnA (RS694_13410).
(11) cis-Aconitate => Citrate. Citrate <=> cis-Aconitate + H2O (R01325, EC 4.2.1.3). Catalysed by aconitate hydratase 2 / 2-methylisocitrate dehydratase: RS694_06405; aconitate hydratase A / 2-methylisocitrate dehydratase: acnA.
(12) Citrate => (3S)-Citryl-CoA. Reaction R01322. No gene is listed for this step.
(13) (3S)-Citryl-CoA => Oxaloacetate + Acetyl-CoA. Reaction R00354. No gene is listed for this step.

## Further reactions
  Acetyl-CoA => Malonyl-CoA. ATP + Acetyl-CoA + HCO3- <=> ADP + Orthophosphate + Malonyl-CoA (R00742, EC 6.4.1.2). Catalysed by acetyl-CoA carboxylase, biotin carboxylase subunit: RS694_17070; acetyl-CoA carboxylase carboxyl transferase subunit alpha: RS694_12210; acetyl-CoA carboxylase carboxyl transferase subunit beta: RS694_06295; acetyl-CoA carboxylase biotin carboxyl carrier protein: RS694_17075.
  (R)-Methylmalonyl-CoA <=> Succinyl-CoA (R00833, EC 5.4.99.2). Catalysed by methylmalonyl-CoA mutase: RS694_11925.
  Acetoacetyl-CoA => Acetyl-CoA. 2 Acetyl-CoA <=> CoA + Acetoacetyl-CoA (R00238, EC 2.3.1.9). Catalysed by acetyl-CoA C-acetyltransferase: RS694_03270, RS694_06035, RS694_09110, RS694_09750, RS694_11100.
  10-Formyltetrahydrofolate => 5,10-Methenyltetrahydrofolate. 5,10-Methenyltetrahydrofolate + H2O <=> 10-Formyltetrahydrofolate + H+ (R01655, EC 3.5.4.9). Catalysed by methylenetetrahydrofolate dehydrogenase (NADP+) / methenyltetrahydrofolate cyclohydrolase: RS694_11735.
  5,10-Methenyltetrahydrofolate => 5,10-Methylenetetrahydrofolate. 5,10-Methylenetetrahydrofolate + NADP+ <=> 5,10-Methenyltetrahydrofolate + NADPH (R01220, EC 1.5.1.5). Catalysed by methylenetetrahydrofolate dehydrogenase (NADP+) / methenyltetrahydrofolate cyclohydrolase: RS694_11735.
  5,10-Methylenetetrahydrofolate => 5-Methyltetrahydrofolate. 5-Methyltetrahydrofolate + NAD+ <=> 5,10-Methylenetetrahydrofolate + NADH + H+ (R07168, EC 1.5.1.54). Catalysed by methylenetetrahydrofolate reductase (NADH): RS694_03460.
  Acetate => Acetyl-CoA. ATP + Acetate + CoA <=> AMP + Diphosphate + Acetyl-CoA (R00235, EC 6.2.1.1). Catalysed by acetyl-CoA synthetase: RS694_05140, RS694_07695.

## Compounds on the reference map, across all species
CO2; Pyruvate; Acetyl-CoA; 2-Oxoglutarate; Acetate; Oxaloacetate; Succinate; Glyoxylate; Formate; Phosphoenolpyruvate; Malonyl-CoA; Succinyl-CoA; Propanoyl-CoA; Tetrahydrofolate; Fumarate; 5,10-Methylenetetrahydrofolate; (S)-Malate; Citrate; 3-Oxopropanoate; Acetyl phosphate; Succinate semialdehyde; 10-Formyltetrahydrofolate; CO; HCO3-; Isocitrate; Acetoacetyl-CoA; cis-Aconitate; 5-Methyltetrahydrofolate; 5,10-Methenyltetrahydrofolate; (3S)-Citryl-CoA; (S)-Methylmalonyl-CoA; Crotonoyl-CoA; Propenoyl-CoA; 4-Hydroxybutanoic acid; (3S)-Citramalyl-CoA; 3-Hydroxypropanoate; (S)-3-Hydroxybutanoyl-CoA; (R)-Methylmalonyl-CoA; L-Malyl-CoA; 3-Hydroxypropionyl-CoA; L-erythro-3-Methylmalyl-CoA; 2-Methylfumaryl-CoA; 4-Hydroxybutyryl-CoA; 3-Methylfumaryl-CoA

## Related pathways
  Carbon fixation by Calvin cycle
